# Vesicle trafficking > endocytic trafficking > ESCRT-mediated sorting > ESCRT-I complex > component VPS37

Organism: Sorghum bicolor
Source: MapMan bin assignment (PLAZA 5.0)

Genes assigned to this bin (1):
- LOC110431643 (vacuolar protein-sorting-associated protein 37 homolog 1)

Identifier: 22.4.1.1.3
Parent bin: Vesicle trafficking > endocytic trafficking > ESCRT-mediated sorting > ESCRT-I complex
